# RNA processing > RNA modification > tRNA maturation > tRNA methylation > TRM6-TRM61 tRNA adenine-methyltransferase complex > component TRM6

Organism: Arabidopsis thaliana
Source: MapMan bin assignment (MapMan store resource 532)

Genes assigned to this bin (1):
- AT2G45730 (eukaryotic initiation factor 3 gamma subunit family protein)

Identifier: 16.2.4.12.1.2
Parent bin: RNA processing > RNA modification > tRNA maturation > tRNA methylation > TRM6-TRM61 tRNA adenine-methyltransferase complex
